Inositol phosphate metabolism in Flaviflexus massiliensis SIT4
Subsystem of AGORA2 Flaviflexus massiliensis SIT4, a genome-scale metabolic model of Flaviflexus massiliensis SIT4, version 2.01. It holds 10 reactions and 9 genes.

1. Myo-Inositol 1-Phosphatase, EC 3.1.3.25
   H2O + 1D-myo-inositol 1-phosphate(2-) → myo-inositol + phosphate  (cytosol)
   Genes: BN1241_RS08665

2. inositol 2 dehydrogenase, EC 1.1.1.18
   myo-inositol + NAD+ → 2-Inosose + H+ + NADH  (cytosol)
   Genes: BN1241_RS03720 or BN1241_RS03700 or BN1241_RS03650

3. 2-Inosose dehydratase, EC 4.2.1.44
   2-Inosose → D-2,3-Diketo 4-deoxy-epi-inositol + H2O  (cytosol)
   Genes: BN1241_RS03645

4. D-2,3-Diketo 4-deoxy-epi-inositol dehydratase, EC 3.7.1
   D-2,3-Diketo 4-deoxy-epi-inositol + H2O → 2-deoxy-5-keto-D-gluconic acid + H+  (cytosol)
   Genes: BN1241_RS03680

5. 5-deoxy-glucuronate isomerase (EC 5.3.1.-), EC 5.3.1.30
   5-Deoxy glucuronic acid ⇌ 2-deoxy-5-keto-D-gluconic acid  (cytosol)
   Genes: BN1241_RS03675

6. 2-Deoxy-5-Keto-D-gluconate kinase, EC 2.7.1.92
   ATP + 2-deoxy-5-keto-D-gluconic acid → ADP + 6-phosphonato-5-dehydro-2-deoxy-D-gluconate(3-) + H+  (cytosol)
   Genes: BN1241_RS03665 and BN1241_RS03675

7. 2-Deoxy-5-keto-D-gluconate 6-phosphate aldolase, EC 4.1.2.29
   6-phosphonato-5-dehydro-2-deoxy-D-gluconate(3-) → Dihydroxyacetone phosphate + 3-oxopropanoate  (cytosol)
   Genes: BN1241_RS03670

8. D-2,3-Dikety 4-deoxy-epi-inisitol dehydratase, EC 3.7.1.22
   D-2,3-Diketo 4-deoxy-epi-inositol + H2O → 5-Deoxy glucuronic acid + H+  (cytosol)
   Genes: BN1241_RS03680

9. Myo-Inositol 3-Phosphatase, EC 3.1.3.25
   H2O + 1D-myo-inositol 3-phosphate(2-) → myo-inositol + phosphate  (cytosol)
   Genes: BN1241_RS08665

10. Myo-Inositol 4-Phosphatase, EC 3.1.3.25
   H2O + 1D-myo-inositol 4-phosphate(2-) → myo-inositol + phosphate  (cytosol)
   Genes: BN1241_RS08665

Genes: BN1241_RS03645, BN1241_RS03675, BN1241_RS03665, BN1241_RS03670, BN1241_RS03680, BN1241_RS03720, BN1241_RS03700, BN1241_RS03650, BN1241_RS08665